Glycerolipid metabolism - Mumia qirimensis
KEGG pathway mqr00561
Organism: Mumia qirimensis (Prokaryotes > Bacteria > Actinomycetota > Mumia)
Derived from the reference map by orthology, which does not show that the pathway is active here.
Only part of this genome's gene assignments is listed here.
Class: Metabolism > Lipid metabolism

[Reactions]
Glycerol => sn-Glycerol 3-phosphate. ATP + Glycerol <=> ADP + sn-Glycerol 3-phosphate (R00847, EC 2.7.1.30). Catalysed by glycerol kinase: glpK (AB3M34_15170).
D-Glyceraldehyde <=> D-Glycerate. D-Glyceraldehyde + NAD+ + H2O <=> D-Glycerate + NADH + H+ (R01752, EC 1.2.1.3). Catalysed by aldehyde dehydrogenase (NAD+): AB3M34_17885.
